Lipopolysaccharide biosynthesis in Hydrogenovibrio marinus

Class: Bacterial outer membrane biogenesis. Proteins placed by automatic annotation (unreviewed entries).

Member: 3-deoxy-8-phosphooctulonate synthase (EC 2.5.1.55). Genes: kdsA (EI16_02500, A0A066ZYQ0)
  D-arabinose 5-phosphate + phosphoenolpyruvate + H2O = 3-deoxy-alpha-D-manno-2-octulosonate-8-phosphate + phosphate [RHEA:14053]
